Glycolysis / Gluconeogenesis - Chitinibacter bivalviorum
KEGG pathway chiz00010
Organism: Chitinibacter bivalviorum (Prokaryotes > Bacteria > Betaproteobacteria > Chitinibacter)
Genes are placed on KEGG's reference pathway by orthology. The organism may not use every step.
Class: Metabolism > Carbohydrate metabolism

Glycolysis is the process of converting glucose into pyruvate and generating small amounts of ATP (energy) and NADH (reducing power). It is a central pathway that produces important precursor metabolites: six-carbon compounds of glucose-6P and fructose-6P and three-carbon compounds of glycerone-P, glyceraldehyde-3P, glycerate-3P, phosphoenolpyruvate, and pyruvate. Acetyl-CoA, another important precursor metabolite, is produced by oxidative decarboxylation of pyruvate. When the enzyme genes of this pathway are examined in completely sequenced genomes, the reaction steps of three-carbon compounds from glycerone-P to pyruvate form a conserved core module, which is found in almost all organisms and which sometimes contains operon structures in bacterial genomes. Gluconeogenesis is a synthesis pathway of glucose from noncarbohydrate precursors. It is essentially a reversal of glycolysis with minor variations of alternative paths.

Glycolysis (Embden-Meyerhof pathway), glucose => pyruvate (module M00001, complete in this genome):
Step 1: alpha-D-Glucose => alpha-D-Glucose 6-phosphate. Polyphosphate + alpha-D-Glucose <=> Polyphosphate + alpha-D-Glucose 6-phosphate (R02189, EC 2.7.1.63). Catalysed by polyphosphate glucokinase: HQ393_14335.
Step 2: alpha-D-Glucose 6-phosphate <=> D-Fructose 6-phosphate (R13199, EC 5.3.1.9). Catalysed by glucose-6-phosphate isomerase: pgi (HQ393_00325).
Step 3: D-Fructose 6-phosphate => D-Fructose 1,6-bisphosphate. ATP + D-Fructose 6-phosphate <=> ADP + D-Fructose 1,6-bisphosphate (R00756, EC 2.7.1.11). Catalysed by ATP-dependent phosphofructokinase / diphosphate-dependent phosphofructokinase: HQ393_00810.
Step 4: D-Fructose 1,6-bisphosphate <=> Glycerone phosphate + D-Glyceraldehyde 3-phosphate (R01068, EC 4.1.2.13). Catalysed by fructose-bisphosphate aldolase, class II: HQ393_10535.
Step 5: Glycerone phosphate <=> D-Glyceraldehyde 3-phosphate. D-Glyceraldehyde 3-phosphate <=> Glycerone phosphate (R01015, EC 5.3.1.1). Catalysed by triosephosphate isomerase (TIM): tpiA (HQ393_08925).
Step 6: D-Glyceraldehyde 3-phosphate <=> 3-Phospho-D-glyceroyl phosphate. D-Glyceraldehyde 3-phosphate + Orthophosphate + NAD+ <=> 3-Phospho-D-glyceroyl phosphate + NADH + H+ (R01061, EC 1.2.1.12). Catalysed by glyceraldehyde 3-phosphate dehydrogenase (phosphorylating): gap (HQ393_00355).
Step 7: 3-Phospho-D-glyceroyl phosphate <=> 3-Phospho-D-glycerate. ATP + 3-Phospho-D-glycerate <=> ADP + 3-Phospho-D-glyceroyl phosphate (R01512, EC 2.7.2.3). Catalysed by phosphoglycerate kinase: HQ393_04410.
Step 8: 3-Phospho-D-glycerate <=> 2-Phospho-D-glycerate. 2-Phospho-D-glycerate <=> 3-Phospho-D-glycerate (R01518, EC 5.4.2.12). Catalysed by 2,3-bisphosphoglycerate-independent phosphoglycerate mutase: HQ393_01070.
Step 9: 2-Phospho-D-glycerate <=> Phosphoenolpyruvate. 2-Phospho-D-glycerate <=> Phosphoenolpyruvate + H2O (R00658, EC 4.2.1.11). Catalysed by enolase 1/2/3: eno (HQ393_03995).
Step 10: Phosphoenolpyruvate => Pyruvate. ATP + Pyruvate <=> ADP + Phosphoenolpyruvate (R00200, EC 2.7.1.40). Catalysed by pyruvate kinase: pyk (HQ393_03290), pyk (HQ393_07315).

Pyruvate oxidation, pyruvate => acetyl-CoA (module M00307, complete in this genome):
Step 1: Pyruvate + Thiamin diphosphate => 2-(alpha-Hydroxyethyl)thiamine diphosphate. Pyruvate + Thiamin diphosphate <=> 2-(alpha-Hydroxyethyl)thiamine diphosphate + CO2 (R00014, EC 1.2.4.1). Catalysed by pyruvate dehydrogenase E1 component: aceE (HQ393_00320).
Step 2: 2-(alpha-Hydroxyethyl)thiamine diphosphate + Enzyme N6-(lipoyl)lysine <=> [Dihydrolipoyllysine-residue acetyltransferase] S-acetyldihydrolipoyllysine + Thiamin diphosphate (R03270, EC 1.2.4.1). Catalysed by pyruvate dehydrogenase E1 component: aceE.
Step 3: [Dihydrolipoyllysine-residue acetyltransferase] S-acetyldihydrolipoyllysine <=> Acetyl-CoA + Enzyme N6-(dihydrolipoyl)lysine. Acetyl-CoA + Enzyme N6-(dihydrolipoyl)lysine <=> CoA + [Dihydrolipoyllysine-residue acetyltransferase] S-acetyldihydrolipoyllysine (R02569, EC 2.3.1.12). Catalysed by pyruvate dehydrogenase E2 component (dihydrolipoyllysine-residue acetyltransferase): aceF (HQ393_00315).
  Alternative to steps 1-3: Pyruvate => Acetyl-CoA. Pyruvate + CoA + NAD+ <=> Acetyl-CoA + CO2 + NADH + H+ (R00209, EC 1.2.1.104). Catalysed by pyruvate dehydrogenase E1 component: aceE; dihydrolipoyl dehydrogenase: lpdA (HQ393_00310), lpdA (HQ393_03005); pyruvate dehydrogenase E2 component (dihydrolipoyllysine-residue acetyltransferase): aceF.
Step 4: Enzyme N6-(dihydrolipoyl)lysine <=> Enzyme N6-(lipoyl)lysine. Enzyme N6-(dihydrolipoyl)lysine + NAD+ <=> Enzyme N6-(lipoyl)lysine + NADH + H+ (R07618, EC 1.8.1.4). Catalysed by dihydrolipoyl dehydrogenase: lpdA.

Further reactions:
  beta-D-Glucose => beta-D-Glucose 6-phosphate. Polyphosphate + beta-D-Glucose <=> Polyphosphate + beta-D-Glucose 6-phosphate (R02187, EC 2.7.1.63). Catalysed by polyphosphate glucokinase: HQ393_14335.
  alpha-D-Glucose 6-phosphate <=> beta-D-Glucose 6-phosphate (R02739, EC 5.1.3.15, 5.3.1.9). Catalysed by glucose-6-phosphate 1-epimerase: HQ393_02415; glucose-6-phosphate isomerase: pgi.
  alpha-D-Glucose 6-phosphate <=> beta-D-Fructose 6-phosphate (R02740, EC 5.3.1.9). Catalysed by glucose-6-phosphate isomerase: pgi.
  D-Fructose 6-phosphate <=> D-Fructose 1,6-bisphosphate. Diphosphate + D-Fructose 6-phosphate <=> Orthophosphate + D-Fructose 1,6-bisphosphate (R00764, EC 2.7.1.90). Catalysed by ATP-dependent phosphofructokinase / diphosphate-dependent phosphofructokinase: HQ393_00810.
  Pyruvate <=> Phosphoenolpyruvate. ATP + Pyruvate + H2O <=> AMP + Phosphoenolpyruvate + Orthophosphate (R00199, EC 2.7.9.2). Catalysed by pyruvate, water dikinase: ppsA (HQ393_02695).
  Acetate => Acetyl-CoA. ATP + Acetate + CoA <=> AMP + Diphosphate + Acetyl-CoA (R00235, EC 6.2.1.1). Catalysed by acetyl-CoA synthetase: acs (HQ393_00110).
  Ethanol <=> Acetaldehyde. Ethanol + NAD+ <=> Acetaldehyde + NADH + H+ (R00754, EC 1.1.1.1). Catalysed by acetaldehyde dehydrogenase / alcohol dehydrogenase: adhE (HQ393_04670); alcohol dehydrogenase: yiaY (HQ393_12410).
  D-Glucose 1-phosphate <=> alpha-D-Glucose 6-phosphate (R00959, EC 5.4.2.2). Catalysed by phosphoglucomutase: HQ393_08600; phosphomannomutase / phosphoglucomutase: HQ393_13725.
  D-Glucose => alpha-D-Glucose 6-phosphate. Protein N(pi)-phospho-L-histidine + D-Glucose <=> Protein histidine + alpha-D-Glucose 6-phosphate (R02738, EC 2.7.1.199). Catalysed by sugar PTS system EIIA component: HQ393_04190; glucose PTS system EIICB or EIICBA component: ptsG (HQ393_13715).
  Salicin => Salicin 6-phosphate. Protein N(pi)-phospho-L-histidine + Salicin <=> Protein histidine + Salicin 6-phosphate (R04394, EC 2.7.1.-). Catalysed by sugar PTS system EIIA component: HQ393_04190.
  Arbutin => Arbutin 6-phosphate. Protein N(pi)-phospho-L-histidine + Arbutin <=> Protein histidine + Arbutin 6-phosphate (R05132, EC 2.7.1.-). Catalysed by sugar PTS system EIIA component: HQ393_04190.

Modules complete in this genome:
  Glycolysis, core module involving three-carbon compounds (M00002)
  Glycolysis (Embden-Meyerhof pathway), glucose => pyruvate (M00001)
  Pyruvate oxidation, pyruvate => acetyl-CoA (M00307)
